# LOC105179461 targets

Organism: Sesamum indicum
Source: PlantRegMap
Method: promoter motif matches that lie in conserved elements or pass the FunTFBS conservation filter

Targets with a functional binding site (FunTFBS) (55):
LOC105160386, LOC105167663, LOC105164491, LOC105164255, LOC105155867, LOC105173205, LOC105161237, LOC105160202, LOC105175343, LOC105167626, LOC105175066, LOC105170837, LOC105162746, LOC105157861, LOC105172974, LOC105161936, LOC105163725, LOC105159762, LOC105179829, LOC105167652, LOC105167330, LOC105156855, LOC105179894, LOC105167745, LOC105163156,
LOC105178691, LOC105163442, LOC105167850, LOC105165552, LOC105161946, LOC105166937, LOC105166322, LOC105169351, LOC105160365, LOC105173659, LOC105162008, LOC105170470, LOC105176638, LOC105176962, LOC105161351, LOC105166912, LOC105165977, LOC105159000, LOC105177674, LOC105162947, LOC105178252, LOC105165065, LOC105173978, LOC105178599, LOC105166168,
LOC105159936, LOC105156621, LOC105176322, LOC105165400, LOC105176597

Targets with a motif in a conserved element (233):
LOC105155429, LOC105155533, LOC105155712, LOC105155791, LOC105155821, LOC105155881, LOC105155935, LOC105155995, LOC105156330, LOC105156368, LOC105156487, LOC105156585, LOC105156642, LOC105156658, LOC105156752, LOC105156773, LOC105156812, LOC105156957, LOC105157079, LOC105157183, LOC105157272, LOC105157450, LOC105157574, LOC105157625, LOC105157660,
LOC105157671, LOC105157682, LOC105157705, LOC105157777, LOC105157926, LOC105157930, LOC105158030, LOC105158032, LOC105158212, LOC105158307, LOC105158340, LOC105158531, LOC105158538, LOC105158775, LOC105158849, LOC105158961, LOC105159486, LOC105159491, LOC105159529, LOC105159571, LOC105159594, LOC105160088, LOC105160218, LOC105160421, LOC105160427,
LOC105160458, LOC105160572, LOC105160683, LOC105160706, LOC105160847, LOC105161001, LOC105161490, LOC105161541, LOC105161542, LOC105161738, LOC105161867, LOC105161927, LOC105161984, LOC105162010, LOC105162018, LOC105162158, LOC105162232, LOC105162248, LOC105162332, LOC105162472, LOC105162549, LOC105162579, LOC105162635, LOC105162713, LOC105162733,
LOC105162748, LOC105162766, LOC105162999, LOC105163053, LOC105163384, LOC105163587, LOC105163589, LOC105163605, LOC105163667, LOC105163712, LOC105163808, LOC105164090, LOC105164252, LOC105164520, LOC105164629, LOC105164643, LOC105164791, LOC105164932, LOC105165034, LOC105165151, LOC105165210, LOC105165406, LOC105165452, LOC105165670, LOC105165888,
LOC105165987, LOC105166159, LOC105166235, LOC105166511, LOC105166533, LOC105166636, LOC105166773, LOC105167205, LOC105167216, LOC105167267, LOC105167283, LOC105167309, LOC105167573, LOC105167577, LOC105167603, LOC105167617, LOC105167641, LOC105167800, LOC105167977, LOC105167985, LOC105168197, LOC105168218, LOC105168627, LOC105168651, LOC105168812,
LOC105168815, LOC105169341, LOC105169425, LOC105169540, LOC105169548, LOC105169593, LOC105170022, LOC105170028, LOC105170299, LOC105170306, LOC105170327, LOC105170477, LOC105170626, LOC105170805, LOC105170890, LOC105171149, LOC105171168, LOC105171314, LOC105171372, LOC105171423, LOC105171506, LOC105171669, LOC105171718, LOC105171886, LOC105172222,
LOC105172223, LOC105172314, LOC105172339, LOC105172401, LOC105172403, LOC105172444, LOC105173266, LOC105173298, LOC105173457, LOC105173463, LOC105173685, LOC105173709, LOC105173842, LOC105174019, LOC105174059, LOC105174070, LOC105174215, LOC105174352, LOC105174442, LOC105174503, LOC105174522, LOC105174572, LOC105174816, LOC105174817, LOC105174939,
LOC105174960, LOC105175065, LOC105176090, LOC105176160, LOC105176163, LOC105176190, LOC105176225, LOC105176235, LOC105176326, LOC105176480, LOC105176506, LOC105176533, LOC105176621, LOC105176649, LOC105176787, LOC105176792, LOC105177027, LOC105177245, LOC105177421, LOC105177462, LOC105177504, LOC105177522, LOC105177622, LOC105177817, LOC105177837,
LOC105177947, LOC105178056, LOC105178346, LOC105178610, LOC105178725, LOC105178841, LOC105178997, LOC105179165, LOC105179279, LOC105179346, LOC105179453, LOC105179555, LOC105179648, LOC105179701, LOC105179759, LOC105179817, LOC105179903, LOC105179954, LOC105180107, LOC105180246, psaA, rpoC2, TRNAD-GUC, TRNAK-CUU, TRNAL-UAA,
TRNAL-UAG, TRNAN-GUU, TRNAP-AGG, TRNAQ-UUG, TRNAR-ACG, TRNAR-CCU, TRNAT-AGU, TRNAT-CGU

Product: trihelix transcription factor ENAP1
